Pathway: Other glycan degradation - Anopheles darlingi (American malaria mosquito)
KEGG pathway adar00511
Organism: Anopheles darlingi (American malaria mosquito) (Eukaryotes > Animals > Insects > Diptera)
The steps and any description are KEGG's general ones. This genome's genes are matched to them by orthology.
Only part of this genome's gene assignments is listed here.
Class: Metabolism > Glycan biosynthesis and metabolism

Genes:
beta-Man (125954712): beta-mannosidase [K01192; EC 3.2.1.25]
125950752: glucosylceramidase [K01201; EC 3.2.1.45]
Fuca (125953830): alpha-L-fucosidase [K01206; EC 3.2.1.51]
ENGase (125957209): mannosyl-glycoprotein endo-beta-N-acetylglucosaminidase [K01227; EC 3.2.1.96]
125953989: N4-(beta-N-acetylglucosaminyl)-L-asparaginase [K01444; EC 3.5.1.26]
125949515: beta-galactosidase-like [K12309; EC 3.2.1.23]
125948697: beta-hexosaminidase subunit beta-like [K12373; EC 3.2.1.52]
125950025: hexosaminidase [K14459; EC 3.2.1.52]
125960035: non-lysosomal glucosylceramidase [K17108; EC 3.2.1.45]
125954722: beta-hexosaminidase Fdl [K20730; EC 3.2.1.52]
